Pathway: Lipoic acid metabolism - Sulfurihydrogenibium azorense
KEGG pathway saf00785
Organism: Sulfurihydrogenibium azorense (Prokaryotes > Bacteria > Aquificota > Sulfurihydrogenibium)
Genes are placed on KEGG's reference pathway by orthology. The organism may not use every step.
Class: Metabolism > Metabolism of cofactors and vitamins

Pyruvate oxidation, pyruvate => acetyl-CoA (module M00307, complete in this genome)
1. Pyruvate + Thiamin diphosphate => 2-(alpha-Hydroxyethyl)thiamine diphosphate. Pyruvate + Thiamin diphosphate <=> 2-(alpha-Hydroxyethyl)thiamine diphosphate + CO2 (R00014, EC 1.2.4.1). Catalysed by pyruvate dehydrogenase E1 component subunit alpha: SULAZ_1513; pyruvate dehydrogenase E1 component subunit beta: SULAZ_1514.
2. 2-(alpha-Hydroxyethyl)thiamine diphosphate + Enzyme N6-(lipoyl)lysine <=> [Dihydrolipoyllysine-residue acetyltransferase] S-acetyldihydrolipoyllysine + Thiamin diphosphate (R03270, EC 1.2.4.1). Catalysed by pyruvate dehydrogenase E1 component subunit alpha: SULAZ_1513; pyruvate dehydrogenase E1 component subunit beta: SULAZ_1514.
3. [Dihydrolipoyllysine-residue acetyltransferase] S-acetyldihydrolipoyllysine => Acetyl-CoA + Enzyme N6-(dihydrolipoyl)lysine. Acetyl-CoA + Enzyme N6-(dihydrolipoyl)lysine <=> CoA + [Dihydrolipoyllysine-residue acetyltransferase] S-acetyldihydrolipoyllysine (R02569, EC 2.3.1.12). Catalysed by pyruvate dehydrogenase E2 component (dihydrolipoyllysine-residue acetyltransferase): SULAZ_1516.
  Alternative to steps 1-3: Pyruvate => Acetyl-CoA. Pyruvate + CoA + NAD+ <=> Acetyl-CoA + CO2 + NADH + H+ (R00209, EC 1.2.1.104). Catalysed by pyruvate dehydrogenase E1 component subunit alpha: SULAZ_1513; pyruvate dehydrogenase E1 component subunit beta: SULAZ_1514; dihydrolipoyl dehydrogenase: SULAZ_0247; pyruvate dehydrogenase E2 component (dihydrolipoyllysine-residue acetyltransferase): SULAZ_1516. Alternatively: 2 Reduced ferredoxin + Acetyl-CoA + CO2 + 2 H+ <=> 2 Oxidized ferredoxin + Pyruvate + CoA (R01196, EC 1.2.7.1). Catalysed by pyruvate ferredoxin oxidoreductase alpha subunit: SULAZ_0642, SULAZ_0655; pyruvate ferredoxin oxidoreductase beta subunit: SULAZ_0643, SULAZ_0656; pyruvate ferredoxin oxidoreductase delta subunit: SULAZ_0645; pyruvate ferredoxin oxidoreductase gamma subunit: SULAZ_0644, SULAZ_0657.
4. Enzyme N6-(dihydrolipoyl)lysine <=> Enzyme N6-(lipoyl)lysine. Enzyme N6-(dihydrolipoyl)lysine + NAD+ <=> Enzyme N6-(lipoyl)lysine + NADH + H+ (R07618, EC 1.8.1.4). Catalysed by dihydrolipoyl dehydrogenase: SULAZ_0247.

Lipoic acid biosynthesis, plants and bacteria, octanoyl-ACP => dihydrolipoyl-E2/H (module M00881, complete in this genome)
1. Octanoyl-[acp] => [Lipoyl-carrier protein E2]-N6-octanoyl-L-lysine. Octanoyl-[acp] + Lipoyl-carrier protein E2 <=> [Lipoyl-carrier protein E2]-N6-octanoyl-L-lysine + Acyl-carrier protein (R12427, EC 2.3.1.181). Catalysed by lipoyl(octanoyl) transferase: SULAZ_1247.
2. [Lipoyl-carrier protein E2]-N6-octanoyl-L-lysine => Enzyme N6-(dihydrolipoyl)lysine. [Lipoyl-carrier protein E2]-N6-octanoyl-L-lysine + [Fe-S] cluster scaffold protein carrying a [4Fe-4S]2+ cluster + 2 S-Adenosyl-L-methionine + 2 Reduced [2Fe-2S] ferredoxin + 8 H+ <=> Enzyme N6-(dihydrolipoyl)lysine + [Fe-S] cluster scaffold protein + 2 Hydrogen sulfide + 4 Fe2+ + 2 L-Methionine + 2 5'-Deoxyadenosine + 2 Oxidized [2Fe-2S] ferredoxin (R12423, EC 2.8.1.8). Catalysed by lipoyl synthase: lipA (SULAZ_1479).
3. From the substrate of step 1: Octanoyl-[acp] => [Glycine cleavage system H]-N6-octanoyl-L-lysine. Octanoyl-[acp] + Glycine cleavage system H <=> [Glycine cleavage system H]-N6-octanoyl-L-lysine + Acyl-carrier protein (R12428, EC 2.3.1.181). Catalysed by lipoyl(octanoyl) transferase: SULAZ_1247.
4. [Glycine cleavage system H]-N6-octanoyl-L-lysine => Dihydrolipoylprotein. [Glycine cleavage system H]-N6-octanoyl-L-lysine + [Fe-S] cluster scaffold protein carrying a [4Fe-4S]2+ cluster + 2 S-Adenosyl-L-methionine + 2 Reduced [2Fe-2S] ferredoxin + 8 H+ <=> Dihydrolipoylprotein + [Fe-S] cluster scaffold protein + 2 Hydrogen sulfide + 4 Fe2+ + 2 L-Methionine + 2 5'-Deoxyadenosine + 2 Oxidized [2Fe-2S] ferredoxin (R12424, EC 2.8.1.8). Catalysed by lipoyl synthase: lipA.

Further reactions
  Dihydrolipoylprotein <=> Lipoylprotein. Dihydrolipoylprotein + NAD+ <=> Lipoylprotein + NADH + H+ (R03815, EC 1.8.1.4). Catalysed by dihydrolipoyl dehydrogenase: SULAZ_0247.

Other genes on the map
  gcvH (SULAZ_0520): glycine cleavage system H protein [K02437]

Modules complete in this genome
  Pyruvate oxidation, pyruvate => acetyl-CoA (M00307)
  Lipoic acid biosynthesis, plants and bacteria, octanoyl-ACP => dihydrolipoyl-E2/H (M00881)
